# Pertussis - Piscinibacter gummiphilus
KEGG pathway rgu05133
Organism: Piscinibacter gummiphilus (Prokaryotes > Bacteria > Betaproteobacteria > Piscinibacter)
Derived from the reference map by orthology, which does not show that the pathway is active here.
Class: Human Diseases > Infectious disease: bacterial

## Interactions and regulation (reference wiring, genes placed by orthology)
* Key: -> activation, -| inhibition, => induced expression, =| repressed expression, --- binding, -+- dissociation, ..> indirect effect, -/- lost interaction, ... state change.
* Magnesium sulfate is linked to A4W93_16645 [evgS] (relation type not given)
* Nicotinate is linked to A4W93_16645 [evgS] (relation type not given)

## Genes
* A4W93_16645: hypothetical protein [K07679; EC 2.7.13.3]
* A4W93_11920: channel protein TolC [K12340]
* A4W93_20115: hypothetical protein [K12340]
